# Protein homeostasis > autophagy > phagophore expansion > ATG12-ATG5-ATG16 conjugation system

Organism: Asparagus officinalis
Source: MapMan bin assignment (PLAZA 5.0)

Protein homeostasis > autophagy > phagophore expansion > ATG12-ATG5-ATG16 conjugation system > ubiquitin-fold protein (ATG12) (1):
evm.TU.AsparagusV1_08.2742.V1.1

Protein homeostasis > autophagy > phagophore expansion > ATG12-ATG5-ATG16 conjugation system > regulatory factor (ATG5) (2):
- evm.TU.AsparagusV1_03.328.V1.1
- evm.TU.AsparagusV1_07.2349.V1.1

Protein homeostasis > autophagy > phagophore expansion > ATG12-ATG5-ATG16 conjugation system > regulatory factor (ATG16) (1):
- evm.TU.AsparagusV1_02.910.V1.1

Protein homeostasis > autophagy > phagophore expansion > ATG12-ATG5-ATG16 conjugation system > ATG12-conjugation E2 protein (ATG10) (1):
- evm.TU.AsparagusV1_04.2661.V1.1

Identifier: 19.3.3.3
Parent bin: Protein homeostasis > autophagy > phagophore expansion
Child terms with annotated genes: Protein homeostasis > autophagy > phagophore expansion > ATG12-ATG5-ATG16 conjugation system > ubiquitin-fold protein (ATG12) (1); Protein homeostasis > autophagy > phagophore expansion > ATG12-ATG5-ATG16 conjugation system > regulatory factor (ATG5) (2); Protein homeostasis > autophagy > phagophore expansion > ATG12-ATG5-ATG16 conjugation system > regulatory factor (ATG16) (1); Protein homeostasis > autophagy > phagophore expansion > ATG12-ATG5-ATG16 conjugation system > ATG12-conjugation E2 protein (ATG10) (1)
